A KEGG organism pathway
Organism: Meyerozyma guilliermondii (Eukaryotes > Fungi > Ascomycetes > Pichiomycetes)
Projected from a reference pathway through KEGG orthologs, so not all of it need apply to this organism.

## Reaction sequence 1 (genes listed for only part of it)
1) D-Glucose 1-phosphate => UDP-glucose. UTP + D-Glucose 1-phosphate <=> Diphosphate + UDP-glucose (R00289, EC 2.7.7.9). Catalysed by UTP--glucose-1-phosphate uridylyltransferase: PGUG_04266.
2) UDP-glucose => Amylose. UDP-glucose + Amylose <=> UDP + Amylose (R00292, EC 2.4.1.11). Catalysed by glycogen synthase: PGUG_00799; glycogenin: PGUG_04227, PGUG_00554.
3) From the substrate of step 1: D-Glucose 1-phosphate => ADP-glucose. Reaction R00948. No gene is listed for this step.
4) ADP-glucose => Amylose. Reaction R02421. No gene is listed for this step.
5) Amylose <=> Starch (R02110, EC 2.4.1.18). Catalysed by 1,4-alpha-glucan branching enzyme: PGUG_00035.

## Reaction sequence 2
1) Starch => D-Glucose 1-phosphate. Starch + Orthophosphate <=> Amylose + D-Glucose 1-phosphate (R02111, EC 2.4.1.1). Catalysed by glycogen phosphorylase: PGUG_00390; glycogen debranching enzyme: PGUG_05358.
2) D-Glucose 1-phosphate <=> D-Glucose 6-phosphate (R08639, EC 5.4.2.2). Catalysed by phosphoglucomutase: PGUG_05295, PGUG_02229.

## Further reactions
  D-Glucose => D-Glucose 6-phosphate. ATP + D-Glucose <=> ADP + D-Glucose 6-phosphate (R00299, EC 2.7.1.1). Catalysed by hexokinase: PGUG_00965, PGUG_00480, PGUG_02601.
  alpha,alpha-Trehalose => D-Glucose. alpha,alpha-Trehalose + H2O <=> 2 D-Glucose (R00010, EC 3.2.1.28). Catalysed by alpha,alpha-trehalase: PGUG_02561.
  D-Glucose 6-phosphate <=> D-Fructose 6-phosphate (R00771, EC 5.3.1.9). Catalysed by glucose-6-phosphate isomerase: PGUG_00926.
  UDP-glucose + D-Glucose 6-phosphate => alpha,alpha'-Trehalose 6-phosphate. UDP-glucose + alpha-D-Glucose 6-phosphate <=> UDP + alpha,alpha'-Trehalose 6-phosphate (R02737, EC 2.4.1.15). Catalysed by trehalose 6-phosphate synthase: PGUG_01615; trehalose 6-phosphate synthase/phosphatase: PGUG_04321.
  alpha,alpha'-Trehalose 6-phosphate => alpha,alpha-Trehalose. alpha,alpha'-Trehalose 6-phosphate + H2O <=> alpha,alpha-Trehalose + Orthophosphate (R02778, EC 3.1.3.12). Catalysed by trehalose 6-phosphate synthase/phosphatase: PGUG_04321.
  Cellobiose => D-Glucose. Cellobiose + H2O <=> 2 D-Glucose (R00306, EC 3.2.1.21). Catalysed by beta-glucosidase: PGUG_03916, PGUG_02874, PGUG_02293, PGUG_00115, PGUG_00117.
  Cellodextrin => Cellobiose + D-Glucose. Cellodextrin + (n-2) H2O <=> (n-2) D-Glucose + Cellobiose (R02887, EC 3.2.1.21). Catalysed by beta-glucosidase: PGUG_03916, PGUG_02874, PGUG_02293, PGUG_00115, PGUG_00117.
  Starch => D-Glucose. Starch + H2O <=> D-Glucose + Starch (R01790, EC 3.2.1.3). Catalysed by glucoamylase: PGUG_01906.
  Maltose => D-Glucose. Maltose + H2O <=> 2 D-Glucose (R00028, EC 3.2.1.20). Catalysed by alpha-glucosidase: PGUG_01643.
  Dextrin => D-Glucose. Dextrin + H2O <=> D-Glucose + Dextrin (R01791, EC 3.2.1.10, 3.2.1.3). Catalysed by glucoamylase: PGUG_01906; oligo-1,6-glucosidase: PGUG_05731, PGUG_05667.
  Sucrose => D-Glucose + D-Fructose. Sucrose + H2O <=> D-Fructose + D-Glucose (R00801, EC 3.2.1.10, 3.2.1.20, 3.2.1.26). Catalysed by oligo-1,6-glucosidase: PGUG_05731, PGUG_05667; alpha-glucosidase: PGUG_01643; beta-fructofuranosidase: PGUG_02777.
  D-Fructose => D-Fructose 6-phosphate. ATP + D-Fructose <=> ADP + D-Fructose 6-phosphate (R00760, EC 2.7.1.1). Catalysed by hexokinase: PGUG_00965, PGUG_00480, PGUG_02601.
  Sucrose 6-phosphate => D-Fructose + D-Glucose 6-phosphate. Sucrose 6-phosphate + H2O <=> D-Fructose + D-Glucose 6-phosphate (R03921, EC 3.2.1.26). Catalysed by beta-fructofuranosidase: PGUG_02777.
  Isomaltose => D-Glucose. Isomaltose + H2O <=> alpha-D-Glucose + D-Glucose (R01718, EC 3.2.1.10). Catalysed by oligo-1,6-glucosidase: PGUG_05731, PGUG_05667.
  UDP-glucose => 1,3-beta-D-Glucan. UDP-glucose + 1,3-beta-D-Glucan <=> UDP + 1,3-beta-D-Glucan (R03118, EC 2.4.1.34). Catalysed by 1,3-beta-glucan synthase: PGUG_01168, PGUG_00803, PGUG_02097.
  1,3-beta-D-Glucan => D-Glucose. 1,3-beta-D-Glucan + H2O <=> D-Glucose + 1,3-beta-D-Glucan (R00308, EC 3.2.1.58). Catalysed by glucan 1,3-beta-glucosidase: PGUG_03981, PGUG_02386, PGUG_04742.
  beta-D-Glucoside => D-Glucose. beta-D-Glucoside + H2O <=> D-Glucose + ROH (R03527, EC 3.2.1.21). Catalysed by beta-glucosidase: PGUG_03916, PGUG_02874, PGUG_02293, PGUG_00115, PGUG_00117.

## Other genes on the map
  PGUG_01403: hypothetical protein [K22337]

Name of this pathway: Starch and sucrose metabolism - Meyerozyma guilliermondii
KEGG pathway pgu00500
Class: Metabolism > Carbohydrate metabolism

## Modules complete in this genome
  Glycogen degradation, glycogen => glucose-6P (M00855)
  Glycogen biosynthesis, glucose-1P => glycogen/starch (M00854)
